A KEGG organism pathway
Organism: Methylophaga pinxianii (Prokaryotes > Bacteria > other Gammaproteobacteria > Methylophaga)
Projected from a reference pathway through KEGG orthologs, so not all of it need apply to this organism.

[Genes]
* dnaQ (LGT42_000360): DNA polymerase III subunit epsilon [K02342; EC 2.7.7.7]
* LGT42_003395: GIY-YIG nuclease family protein [K02342; EC 2.7.7.7]
* dnaE (LGT42_010545): DNA polymerase III subunit alpha [K02337; EC 2.7.7.7]
* dnaX (LGT42_012185): DNA polymerase III subunit gamma/tau [K02343; EC 2.7.7.7]
* holA (LGT42_012065): DNA polymerase III subunit delta [K02340; EC 2.7.7.7]
* LGT42_007295: DNA polymerase III subunit chi [K02339; EC 2.7.7.7]
* dnaN (LGT42_002040): DNA polymerase III subunit beta [K02338; EC 2.7.7.7]
* dnaB (LGT42_013350): replicative DNA helicase [K02314; EC 5.6.2.3]
* dnaG (LGT42_001195): DNA primase [K02316; EC 2.7.7.101]
* ssb (LGT42_000110): single-stranded DNA-binding protein [K03111]
* rnhA (LGT42_000365): ribonuclease HI [K03469; EC 3.1.26.4]
* rnhB (LGT42_007045): ribonuclease HII [K03470; EC 3.1.26.4]
* polA (LGT42_014380): DNA polymerase I [K02335; EC 2.7.7.7]
* ligA (LGT42_009005): NAD-dependent DNA ligase LigA [K01972; EC 6.5.1.2]

This pathway is DNA replication - Methylophaga pinxianii.
KEGG pathway mpin03030
Class: Genetic Information Processing > Replication and repair
